Organism: Beta vulgaris subsp. vulgaris
Source: MapMan bin assignment (MapMan store resource 534)

Genes assigned to this bin (2):
- bv4_073590_ypds
- bv_017650_gaui

MapMan bin: RNA biosynthesis > transcriptional regulation > Homeobox  transcription factor superfamily > transcription factor (HOX)
Identifier: 15.5.3.7
Parent bin: RNA biosynthesis > transcriptional regulation > Homeobox  transcription factor superfamily
